L-valine biosynthesis in Nocardia fluminea

Class: Amino-acid biosynthesis. Proteins placed by automatic annotation (unreviewed entries).

Sub-pathway: L-valine from pyruvate
Step 1 of 4: acetolactate synthase (EC 2.2.1.6). Genes: ATK86_3206 (A0A2N3VB16), ATK86_4813 (A0A2N3VFH7), ATK86_4812 (A0A2N3VFI1), ATK86_6667 (A0A2N3VKN8)
  2 pyruvate + H(+) = (2S)-2-acetolactate + CO2 [RHEA:25249]
Step 2 of 4: ketol-acid reductoisomerase (NADP(+)) (EC 1.1.1.86); ketol-acid reductoisomerase [NAD(P)(+)] (EC 1.1.1.383). Genes: ilvC (ATK86_4814, A0A2N3VFH1)
  (2R)-2,3-dihydroxy-3-methylbutanoate + NADP(+) = (2S)-2-acetolactate + NADPH + H(+) [RHEA:22068]
  (2R,3R)-2,3-dihydroxy-3-methylpentanoate + NADP(+) = (S)-2-ethyl-2-hydroxy-3-oxobutanoate + NADPH + H(+) [RHEA:13493]
Step 3 of 4: dihydroxy-acid dehydratase (EC 4.2.1.9). Genes: ilvD (ATK86_4810, A0A2N3VFL6), ilvD (ATK86_6782, A0A2N3VL09)
  (2R,3R)-2,3-dihydroxy-3-methylpentanoate = (S)-3-methyl-2-oxopentanoate + H2O [RHEA:27694]
  (2R)-2,3-dihydroxy-3-methylbutanoate = 3-methyl-2-oxobutanoate + H2O [RHEA:24809]
Step 4 of 4: branched-chain-amino-acid transaminase (EC 2.6.1.42). Genes: ATK86_1392 (A0A2N3WZR8)
  L-valine + 2-oxoglutarate = 3-methyl-2-oxobutanoate + L-glutamate [RHEA:24813]
  L-isoleucine + 2-oxoglutarate = (S)-3-methyl-2-oxopentanoate + L-glutamate [RHEA:24801]
  L-leucine + 2-oxoglutarate = 4-methyl-2-oxopentanoate + L-glutamate [RHEA:18321]
